Biosynthesis of various plant secondary metabolites - Corynebacterium cystitidis
KEGG pathway ccys00999
Organism: Corynebacterium cystitidis (Prokaryotes > Bacteria > Actinomycetota > Corynebacterium)
Derived from the reference map by orthology, which does not show that the pathway is active here.
Class: Metabolism > Biosynthesis of other secondary metabolites

Reactions
- L-Methionine => S-Adenosyl-L-methionine. Orthophosphate + Diphosphate + S-Adenosyl-L-methionine <=> ATP + L-Methionine + H2O (R00177, EC 2.5.1.6). Catalysed by S-adenosylmethionine synthetase: metK (SAMEA4530656_1022).
- cis-beta-D-Glucosyl-2-hydroxycinnamate => cis-2-Hydroxycinnamate. cis-beta-D-Glucosyl-2-hydroxycinnamate + H2O <=> cis-2-Hydroxycinnamate + D-Glucose (R04998, EC 3.2.1.21). Catalysed by beta-glucosidase: bglX (SAMEA4530656_2267), bglB (SAMEA4530656_2526).
